Galactose metabolism in Silvanigrella paludirubra

Class: Carbohydrate metabolism. Proteins placed by automatic annotation (unreviewed entries).

Member: UDP-glucose 4-epimerase (EC 5.1.3.2). Genes: galE (GCL60_07290, A0A6N6VV93)
  UDP-alpha-D-glucose = UDP-alpha-D-galactose [RHEA:22168]
